# Solute transport > carrier-mediated transport > nucleoside transporter (ENT)

Organism: Oryza sativa Japonica Group
Source: MapMan bin assignment (MapMan store resource 541)

Genes assigned to this bin (4):
LOC4343574, LOC4343573, LOC4343575, LOC4344923

Identifier: 24.2.16
Parent bin: Solute transport > carrier-mediated transport
